Organism: Rhodoplanes Z2-YC6860, genome GCF_001579845.1 (Alphaproteobacteria); 1 of 46 orthologous groups of one pathway present.

- Csa3, CRISPR-associated protein Csa3, CARF domain (COG3415): RHPLAN_RS38040 (WP_157099974.1, 315 aa), RHPLAN_RS38060 (WP_157099989.1, 315 aa), RHPLAN_RS38770 (WP_157100640.1, 315 aa), RHPLAN_RS40855 (WP_257730328.1, 132 aa)
Not found in this genome: Cas3 (COG1203), Csm5 (COG1332), Cmr4 (COG1336), Csm3 (COG1337), Cas2 (COG1343), Cas10 (COG1353), Cmr1 (COG1367), Csm2 (COG1421), Cas4 (COG1468), Csx1 (COG1517), Cas1 (COG1518), Csm4 (COG1567), Cas6 (COG1583), Cmr6 (COG1604), Cas5 (COG1688), Cmr3 (COG1769), Cas7 (COG1857), Cas3 (COG2254), Cmr5 (COG3337), Cas9 (COG3513), Cas7 (COG3649), Csm6 (COG4006), Cas4 (COG4343), Cas6a (COG5551), Cas10d (COG5930), Cas12a (COG5931), Cas3f (COG5932), Cas5f (COG5933), Cas6e (COG5934), Cas6f (COG5935), Cas7f (COG5936), Cas8a4 (COG5937), Cas8b1 (COG5938), Cas8b2 (COG5939), Cas8b3 (COG5940), Cas8c (COG5941), Cas8e (COG5942), Cas8f (COG5943), Cas8g1 (COG5944), Csb1gr7 (COG5945), Csb5gr5 (COG5946), Csc1gr5 (COG5947), Csc2gr7 (COG5948), Cse2gr11 (COG5949), Csx10gr5 (COG5950)

Pathway or system: CRISPR-Cas system.
